# Cobalamin transport and metabolism - Proteiniphilum saccharofermentans
KEGG pathway psac04980
Organism: Proteiniphilum saccharofermentans (Prokaryotes > Bacteria > Bacteroidota > Proteiniphilum)
Genes are placed on KEGG's reference pathway by orthology. The organism may not use every step.
Class: Organismal Systems > Digestive system

## Interactions and regulation (reference wiring, genes placed by orthology)
PSM36_3372 [MMAB] activates Cob(II)alamin by binding.
Cobamide coenzyme activates mutB/PSM36_1308 [MUT].
Cobamide coenzyme binds PSM36_0535 [MMAA].
PSM36_0535 [MMAA] binds mutB/PSM36_1308 [MUT].

## Genes
metH (PSM36_2810): Methionine synthase [K00548; EC 2.1.1.13]
PSM36_3372: Cobalamin adenosyltransferase [K00798; EC 2.5.1.17]
PSM36_1308: methylmalonyl-CoA mutase [K01847; EC 5.4.99.2]
mutB (PSM36_1310): Methylmalonyl-CoA mutase large subunit [K01847; EC 5.4.99.2]
PSM36_0535: GTPase [K07588; EC 3.6.5.-]
